Organism: Spirodela polyrhiza
Source: MapMan bin assignment (MapMan store resource 545)

Genes assigned to this bin (2):
- spipo0g0110000
- yp_004769650.1

MapMan bin: Photosynthesis > photophosphorylation > photosystem I > PS-I complex > component PsaJ
Identifier: 1.1.4.2.10
Parent bin: Photosynthesis > photophosphorylation > photosystem I > PS-I complex
